Tetrahydrofolate interconversion in Marinobacter salsuginis

Class: One-carbon metabolism. Proteins placed by automatic annotation (unreviewed entries).

Member: glycine hydroxymethyltransferase (EC 2.1.2.1). Genes: glyA2 (MS5N3_33660, A0A5M3PSL7)
  (6R)-5,10-methylene-5,6,7,8-tetrahydrofolate + glycine + H2O = (6S)-5,6,7,8-tetrahydrofolate + L-serine [RHEA:15481]
Member: methylenetetrahydrofolate reductase (NADH) (EC 1.5.1.54); methylenetetrahydrofolate reductase [NAD(P)H] (EC 1.5.1.20). Genes: metF (MS5N3_10720, A0A5M3PL29)
  (6S)-5-methyl-5,6,7,8-tetrahydrofolate + NAD(+) = (6R)-5,10-methylene-5,6,7,8-tetrahydrofolate + NADH + H(+) [RHEA:19821]
Member: methenyltetrahydrofolate cyclohydrolase (EC 3.5.4.9); methylenetetrahydrofolate dehydrogenase (NADP(+)) (EC 1.5.1.5). Genes: folD1 (MS5N3_04070, A0A5M3PJP9)
  (6R)-5,10-methenyltetrahydrofolate + H2O = (6R)-10-formyltetrahydrofolate + H(+) [RHEA:23700]
  (6R)-5,10-methylene-5,6,7,8-tetrahydrofolate + NADP(+) = (6R)-5,10-methenyltetrahydrofolate + NADPH [RHEA:22812]
